Lactobacillus otakiensis DSM 19908 = JCM 15040 (Tjmoutinho/Lactobacillus): Glycerophospholipid metabolism
Organism: Lentilactobacillus otakiensis DSM 19908 = JCM 15040
9 reactions and 10 genes.
The model file names no subsystems; reactions are grouped by the subsystem or pathway that their identifiers have in BiGG, VMH, KEGG or MetaCyc, so a group may be only a fragment of its pathway.

1. sn-Glycero-3-phosphocholine glycerophosphohydrolase, EC 3.1.4.2, 3.1.4.46
   H2O + Glycerophosphocholine -> H+ + Glycerol-3-phosphate + Choline  (cytosol)
   Genes: 1423780_._4_._peg_._125 or 1423780_._4_._peg_._1377 or 1423780_._4_._peg_._1922 or 1423780_._4_._peg_._1931

2. sn-Glycerol-3-phosphate:NADP+ 2-oxidoreductase, EC 1.1.1.94
   NADP + Glycerol-3-phosphate <-> NADPH + H+ + Glycerone-phosphate  (cytosol)
   Genes: 1423780_._4_._peg_._1539 or 1423780_._4_._peg_._1539

3. sn-Glycerol-3-phosphate:NAD+ 2-oxidoreductase, EC 1.1.1.8, 1.1.1.94
   NAD + Glycerol-3-phosphate <-> NADH + H+ + Glycerone-phosphate  (cytosol)
   Genes: 1423780_._4_._peg_._1539 or 1423780_._4_._peg_._1539

4. Acyl-CoA:glycerone-phosphate O-acyltransferase, EC 2.3.1.42
   Glycerone-phosphate + Acyl-CoA <-> CoA + Acylglycerone phosphate  (cytosol)
   Genes: 1423780_._4_._peg_._789

5. sn-Glycero-3-phosphoethanolamine glycerophosphohydrolase, EC 3.1.4.2, 3.1.4.46
   H2O + Glycerophosphoethanolamine <-> H+ + Glycerol-3-phosphate + Aminoethanol  (cytosol)
   Genes: 1423780_._4_._peg_._125 or 1423780_._4_._peg_._1377 or 1423780_._4_._peg_._1922 or 1423780_._4_._peg_._1931

6. CTP:sn-glycerol-3-phosphate cytidylyltransferase, EC 2.7.7.39
   CTP + Glycerol-3-phosphate <-> PPi + CDPglycerol  (cytosol)
   Genes: 1423780_._4_._peg_._657

7. ethanolamine ammonia-lyase (acetaldehyde-forming), EC 4.3.1.7
   Aminoethanol <-> NH3 + Acetaldehyde  (cytosol)
   Genes: 1423780_._4_._peg_._346

8. ATP:choline phosphotransferase, EC 2.7.1.32
   ATP + Choline <-> ADP + H+ + Phosphocholine  (cytosol)
   Genes: 1423780_._4_._peg_._1284

9. CTP:ethanolamine-phosphate cytidylyltransferase, EC 2.7.7.14
   CTP + Phosphoethanolamine <-> PPi + CDPethanolamine  (cytosol)
   Genes: 1423780_._4_._peg_._1409